Organism: Halomonas korlensis. Proteins placed by automatic annotation (unreviewed entries).

Sub-pathway: (R)-lactate from methylglyoxal
Step 1 of 2: lactoylglutathione lyase (EC 4.4.1.5). Genes: SAMN04487955_11133 (A0A1I7JL00)
  (R)-S-lactoylglutathione = methylglyoxal + glutathione [RHEA:19069]
Step 2 of 2: hydroxyacylglutathione hydrolase (EC 3.1.2.6). Genes: gloB (SAMN04487955_10118, A0A1I7EVK1)
  an S-(2-hydroxyacyl)glutathione + H2O = a 2-hydroxy carboxylate + glutathione + H(+) [RHEA:21864]

Pathway: methylglyoxal degradation (secondary metabolite metabolism) in Halomonas korlensis.
